FMN biosynthesis in Agrobacterium tumefaciens

Class: Cofactor biosynthesis. Proteins placed by automatic annotation (unreviewed entries).

Sub-pathway: FMN from riboflavin (ATP route)
Step 1 of 1: riboflavin kinase (EC 2.7.1.26); FAD synthase (EC 2.7.7.2). Genes: RU07_13075 (A0A0D0KXM5)
  riboflavin + ATP = FMN + ADP + H(+) [RHEA:14357]
  FMN + ATP + H(+) = FAD + diphosphate [RHEA:17237]
